Organism: Bradyrhizobium sacchari. Proteins placed by automatic annotation (unreviewed entries).

Member: glutathione gamma-glutamate hydrolase (EC 3.4.19.13); gamma-glutamyltransferase (EC 2.3.2.2). Genes: FBZ95_11423 (A0A560J9T9)
  an S-substituted glutathione + H2O = an S-substituted L-cysteinylglycine + L-glutamate [RHEA:59468]
  an N-terminal (5-L-glutamyl)-[peptide] + an alpha-amino acid = 5-L-glutamyl amino acid + an N-terminal L-alpha-aminoacyl-[peptide] [RHEA:23904]
  glutathione + H2O = L-cysteinylglycine + L-glutamate [RHEA:28807]
Member: glutathione gamma-glutamate hydrolase (EC 3.4.19.13); gamma-glutamyltransferase (EC 2.3.2.2). Genes: FBZ95_111200 (A0A560JBR8), FBZ95_102959 (A0A560KI39)
  an S-substituted glutathione + H2O = an S-substituted L-cysteinylglycine + L-glutamate [RHEA:59468]
  glutathione + H2O = L-cysteinylglycine + L-glutamate [RHEA:28807]
  an N-terminal (5-L-glutamyl)-[peptide] + an alpha-amino acid = 5-L-glutamyl amino acid + an N-terminal L-alpha-aminoacyl-[peptide] [RHEA:23904]

Pathway: glutathione metabolism (sulfur metabolism) in Bradyrhizobium sacchari.
